Protein sumoylation in Schistocephalus solidus

Class: Protein modification. Proteins placed by automatic annotation (unreviewed entries).

Other members. Genes: SSLN_LOCUS16807 (A0A183TK08), SSLN_LOCUS1476 (A0A3P7DL96)
